# Protein modification > phosphorylation > protein tyrosine phosphatase (PTP) superfamily > classical PTP phosphatase

Organism: Fragaria vesca
Source: MapMan bin assignment (PLAZA 5.0)

Genes assigned to this bin (2):
- FvH4_2g12360
- FvH4_5g14850

Identifier: 18.4.24.1
Parent bin: Protein modification > phosphorylation > protein tyrosine phosphatase (PTP) superfamily
